UMP biosynthesis via salvage pathway in Nocardiopsis algeriensis

Class: Pyrimidine metabolism. Proteins placed by automatic annotation (unreviewed entries).

Sub-pathway: UMP from uracil
Step 1 of 1: uracil phosphoribosyltransferase (EC 2.4.2.9). Genes: upp (FHS13_003671, A0A841ISP0)
  UMP + diphosphate = 5-phospho-alpha-D-ribose 1-diphosphate + uracil [RHEA:13017]
